16bestgem Fistulifera solaris: L-lysine degradation V
Organism: Fistulifera solaris
4 reactions and 7 genes.

- L-pipecolate + dioxygen → H+ + 1-piperideine 6-carboxylate + hydrogen peroxide in the cytosol. sarcosine oxidase / L-pipecolate oxidase, encoded by FisN_24Hu089.
- (R)-2-hydroxyglutarate + an oxidized electron carrier → 2-oxoglutarate + a reduced two electron carrier in the cytosol. RXN-14932, encoded by (FisN_14Hh192 and FisN_14Lh192) or (FisN_7Lh268 and FisN_7Hh268).
- D-lysine + H2O + dioxygen → 6-amino-2-oxohexanoate + ammonium + hydrogen peroxide in the cytosol. D-amino-acid oxidase, encoded by FisN_11Lh117 and FisN_11Hh117.
- H+ + 1-piperideine-2-carboxylate + H2O ⇌ 6-amino-2-oxohexanoate in the cytosol. 6-Amino-2-oxohexanoate cyclation, no gene assigned.